One subsystem of EMBL GEMs Poseidonocella sedimentorum KMM 9023 NRIC 0796 JCM 17311 KCTC 23692, a genome-scale metabolic model of Poseidonocella sedimentorum KMM 9023 NRIC 0796 JCM 17311 KCTC 23692: 3 reactions and 1 gene.
The model file names no subsystems; reactions are grouped by the subsystem or pathway that their identifiers have in BiGG, VMH, KEGG or MetaCyc, so a group may be only a fragment of its pathway.

- Coenzyme A + 4 H+ + O-Succinylbenzoyl-CoA <=> Succinyl-CoA + Benzoyl-CoA in the cytosol. Benzoylsuccinyl-CoA thiolase, no gene assigned.
- 4 H+ + Succinyl-CoA + Benzoate <=> Succinate + Benzoyl-CoA in the cytosol. Succinyl:benzoate CoA transferase, no gene assigned.
- H2O + Nicotinamide adenine dinucleotide + 4-Hydroxybenzaldehyde => 4-Hydroxybenzoate + 2 H+ + Nicotinamide adenine dinucleotide - reduced in the cytosol. VNDH 2 (EC 1.2.1.64), encoded by WP_092079559.1.

Subsystem: Aromatic Compound degradation